Pathway: Lipoic acid metabolism - Tatumella sp. TA1
KEGG pathway tatu00785
Organism: Tatumella sp. TA1 (Prokaryotes > Bacteria > Enterobacteria > Tatumella)
Derived from the reference map by orthology, which does not show that the pathway is active here.
Only part of this genome's gene assignments is listed here.
Class: Metabolism > Metabolism of cofactors and vitamins

[Lipoic acid biosynthesis, plants and bacteria, octanoyl-ACP => dihydrolipoyl-E2/H (module M00881, complete in this genome)]
1) Octanoyl-[acp] => [Lipoyl-carrier protein E2]-N6-octanoyl-L-lysine. Octanoyl-[acp] + Lipoyl-carrier protein E2 <=> [Lipoyl-carrier protein E2]-N6-octanoyl-L-lysine + Acyl-carrier protein (R12427, EC 2.3.1.181). Catalysed by lipoyl(octanoyl) transferase: lipB (EFZ10_04310).
2) [Lipoyl-carrier protein E2]-N6-octanoyl-L-lysine => Enzyme N6-(dihydrolipoyl)lysine. [Lipoyl-carrier protein E2]-N6-octanoyl-L-lysine + [Fe-S] cluster scaffold protein carrying a [4Fe-4S]2+ cluster + 2 S-Adenosyl-L-methionine + 2 Reduced [2Fe-2S] ferredoxin + 8 H+ <=> Enzyme N6-(dihydrolipoyl)lysine + [Fe-S] cluster scaffold protein + 2 Hydrogen sulfide + 4 Fe2+ + 2 L-Methionine + 2 5'-Deoxyadenosine + 2 Oxidized [2Fe-2S] ferredoxin (R12423, EC 2.8.1.8). Catalysed by lipoyl synthase: lipA (EFZ10_04305).
3) From the substrate of step 1: Octanoyl-[acp] => [Glycine cleavage system H]-N6-octanoyl-L-lysine. Octanoyl-[acp] + Glycine cleavage system H <=> [Glycine cleavage system H]-N6-octanoyl-L-lysine + Acyl-carrier protein (R12428, EC 2.3.1.181). Catalysed by lipoyl(octanoyl) transferase: lipB.
4) [Glycine cleavage system H]-N6-octanoyl-L-lysine => Dihydrolipoylprotein. [Glycine cleavage system H]-N6-octanoyl-L-lysine + [Fe-S] cluster scaffold protein carrying a [4Fe-4S]2+ cluster + 2 S-Adenosyl-L-methionine + 2 Reduced [2Fe-2S] ferredoxin + 8 H+ <=> Dihydrolipoylprotein + [Fe-S] cluster scaffold protein + 2 Hydrogen sulfide + 4 Fe2+ + 2 L-Methionine + 2 5'-Deoxyadenosine + 2 Oxidized [2Fe-2S] ferredoxin (R12424, EC 2.8.1.8). Catalysed by lipoyl synthase: lipA.

[Glycine cleavage system (module M00621, partly present)]
1) Glycine + Lipoylprotein => [Protein]-S8-aminomethyldihydrolipoyllysine + CO2. Reaction R03425.
2) [Protein]-S8-aminomethyldihydrolipoyllysine + Tetrahydrofolate <=> Dihydrolipoylprotein + 5,10-Methylenetetrahydrofolate + Ammonia (R04125, EC 2.1.2.10). Catalysed by glycine cleavage system T protein (aminomethyltransferase): gcvT (EFZ10_12390).
3) Dihydrolipoylprotein <=> Lipoylprotein. Dihydrolipoylprotein + NAD+ <=> Lipoylprotein + NADH + H+ (R03815, EC 1.8.1.4). Catalysed by dihydrolipoyl dehydrogenase: lpdA (EFZ10_11765).
4) From the substrate of step 2: Glycine + Tetrahydrofolate => Ammonia + 5,10-Methylenetetrahydrofolate. Glycine + Tetrahydrofolate + NAD+ <=> 5,10-Methylenetetrahydrofolate + Ammonia + CO2 + NADH + H+ (R01221, EC 1.4.1.27). Catalysed by dihydrolipoyl dehydrogenase: lpdA; glycine cleavage system T protein (aminomethyltransferase): gcvT; glycine cleavage system H protein: gcvH (EFZ10_12385).

[Further reactions]
  Pyruvate + Thiamin diphosphate => 2-(alpha-Hydroxyethyl)thiamine diphosphate. Pyruvate + Thiamin diphosphate <=> 2-(alpha-Hydroxyethyl)thiamine diphosphate + CO2 (R00014, EC 1.2.4.1). Catalysed by pyruvate dehydrogenase E1 component: aceE (EFZ10_11775).
  2-(alpha-Hydroxyethyl)thiamine diphosphate + Enzyme N6-(lipoyl)lysine <=> [Dihydrolipoyllysine-residue acetyltransferase] S-acetyldihydrolipoyllysine + Thiamin diphosphate (R03270, EC 1.2.4.1). Catalysed by pyruvate dehydrogenase E1 component: aceE.
  Enzyme N6-(dihydrolipoyl)lysine <=> Enzyme N6-(lipoyl)lysine. Enzyme N6-(dihydrolipoyl)lysine + NAD+ <=> Enzyme N6-(lipoyl)lysine + NADH + H+ (R07618, EC 1.8.1.4). Catalysed by dihydrolipoyl dehydrogenase: lpdA.
  2-Oxoglutarate + Thiamin diphosphate => 3-Carboxy-1-hydroxypropyl-ThPP. 2-Oxoglutarate + Thiamin diphosphate <=> 3-Carboxy-1-hydroxypropyl-ThPP + CO2 (R00621, EC 1.2.4.2). Catalysed by 2-oxoglutarate dehydrogenase E1 component: sucA (EFZ10_04600).
  3-Carboxy-1-hydroxypropyl-ThPP + Enzyme N6-(lipoyl)lysine <=> [Dihydrolipoyllysine-residue succinyltransferase] S-succinyldihydrolipoyllysine + Thiamin diphosphate (R03316, EC 1.2.4.2). Catalysed by 2-oxoglutarate dehydrogenase E1 component: sucA.
  [Dihydrolipoyllysine-residue succinyltransferase] S-glutaryldihydrolipoyllysine => Enzyme N6-(dihydrolipoyl)lysine + Glutaryl-CoA. Glutaryl-CoA + Enzyme N6-(dihydrolipoyl)lysine <=> CoA + [Dihydrolipoyllysine-residue succinyltransferase] S-glutaryldihydrolipoyllysine (R02571, EC 2.3.1.61). Catalysed by 2-oxoglutarate dehydrogenase E2 component (dihydrolipoamide succinyltransferase): odhB (EFZ10_04605).
  [Dihydrolipoyllysine-residue succinyltransferase] S-succinyldihydrolipoyllysine => Succinyl-CoA + Enzyme N6-(dihydrolipoyl)lysine. Succinyl-CoA + Enzyme N6-(dihydrolipoyl)lysine <=> CoA + [Dihydrolipoyllysine-residue succinyltransferase] S-succinyldihydrolipoyllysine (R02570, EC 2.3.1.61). Catalysed by 2-oxoglutarate dehydrogenase E2 component (dihydrolipoamide succinyltransferase): odhB.

[Modules complete in this genome]
  Lipoic acid biosynthesis, plants and bacteria, octanoyl-ACP => dihydrolipoyl-E2/H (M00881)
